One subsystem of Gut microbiome atlas model msp_1013, a genome-scale metabolic model of unclassified Ruminococcaceae (metagenomic species pangenome msp_1013): 21 reactions.
The model file names no subsystems; reactions are grouped by the subsystem or pathway that their identifiers have in BiGG, VMH, KEGG or MetaCyc, so a group may be only a fragment of its pathway.

1. UDPglucose 4-epimerase, EC 5.1.3.2
   UDP-glucose <-> UDP-galactose  (cytosol)

2. UDP-D-galactopyranose furanomutase, EC 5.4.99.9
   UDP-galactose <-> UDP-D-galacto-1,4-furanose  (cytosol)

3. UDPglucose:alpha-D-galactose-1-phosphate uridylyltransferase, EC 2.7.7.12
   UDP-glucose + D-Galactose 1-phosphate <-> UDP-galactose + Glucose-1-phosphate  (cytosol)

4. Galactosylglycerol galactohydrolase, EC 3.2.1.22
   H2O + Galactosylglycerol -> Glycerol + Galactose  (cytosol)

5. ATP:D-galactose 1-phosphotransferase, EC 2.7.1.6
   ATP + Galactose -> ADP + D-Galactose 1-phosphate  (cytosol)

6. 1-alpha-D-Galactosyl-myo-inositol galactohydrolase, EC 3.2.1.22
   H2O + Galactinol -> Galactose + L-Inositol  (cytosol)

7. Epimelibiose galactohydrolase, EC 3.2.1.22
   H2O + Epimelibiose -> Galactose + D-Mannose  (cytosol)

8. Melibiitol galactohydrolase, EC 3.2.1.22
   H2O + Melibiitol -> Galactose + Sorbitol  (cytosol)

9. a-galactosidase (stachyose), EC 3.2.1.22
   H2O + Stachyose -> Galactose + Melitose  (cytosol)

10. Raffinose galactohydrolase, EC 3.2.1.22
   H2O + Melitose -> Sucrose + Galactose  (cytosol)

11. alpha-D-Glucoside glucohydrolase, EC 3.2.1.20, 3.2.1.26, 3.2.1.48
   H2O + Sucrose -> D-Glucose + D-Fructose  (cytosol)

12. Raffinose fructohydrolase, EC 3.2.1.26
   H2O + Melitose -> D-Fructose + Melibiose  (cytosol)

13. alpha-D-Glucoside glucohydrolase, EC 3.2.1.20, 3.2.1.22
   H2O + Melibiose -> D-Glucose + Galactose  (cytosol)

14. Stachyose fructohydrolase, EC 3.2.1.26
   H2O + Stachyose -> D-Fructose + Manninotriose  (cytosol)

15. rxn03838, EC 3.2.1.22
   H2O + Manninotriose -> Galactose + Melibiose  (cytosol)

16. Galactitol-1-phosphate:NAD oxidoreductase, EC 1.1.1.251
   NAD + Galactitol 1-phosphate <-> NADH + H+ + D-Tagatose 6-phosphate  (cytosol)

17. ATP:D-tagatose-6-phosphate 1-phosphotransferase, EC 2.7.1.11, 2.7.1.144, 2.7.1.145, 2.7.1.56
   ATP + D-Tagatose 6-phosphate -> ADP + D-Tagatose 1,6-biphosphate  (cytosol)

18. D-Tagatose 1,6-bisphosphate triosephosphate lyase, EC 4.1.2.40
   D-Tagatose 1,6-biphosphate <-> Glycerone-phosphate + Glyceraldehyde3-phosphate  (cytosol)

19. ITP:D-Tagatose 6-phosphate 1-phosphotransferase, EC 2.7.1.11
   ITP + D-Tagatose 6-phosphate <-> IDP + D-Tagatose 1,6-biphosphate  (cytosol)

20. CTP:D-Tagatose 6-phosphate 1-phosphotransferase, EC 2.7.1.11
   CTP + D-Tagatose 6-phosphate -> CDP + D-Tagatose 1,6-biphosphate  (cytosol)

21. UTP:D-Tagatose 6-phosphate 1-phosphotransferase, EC 2.7.1.11
   UTP + D-Tagatose 6-phosphate -> UDP + D-Tagatose 1,6-biphosphate  (cytosol)

Subsystem: Galactose metabolism